(R)-pantothenate biosynthesis in Actinocorallia herbida

Class: Cofactor biosynthesis. Proteins placed by automatic annotation (unreviewed entries).

Sub-pathway: (R)-pantoate from 3-methyl-2-oxobutanoate
Step 1 of 2: 3-methyl-2-oxobutanoate hydroxymethyltransferase (EC 2.1.2.11). Genes: panB (EDD29_1291, A0A3N1CR44), panB (EDD29_3777, A0A3N1CY55)
  (6R)-5,10-methylene-5,6,7,8-tetrahydrofolate + 3-methyl-2-oxobutanoate + H2O = 2-dehydropantoate + (6S)-5,6,7,8-tetrahydrofolate [RHEA:11824]

Sub-pathway: beta-alanine from L-aspartate
Step 1 of 1: aspartate 1-decarboxylase (EC 4.1.1.11). Genes: panD (EDD29_8087, A0A3N1DA08)
  L-aspartate + H(+) = beta-alanine + CO2 [RHEA:19497]

Sub-pathway: (R)-pantothenate from (R)-pantoate and beta-alanine
Step 1 of 1: pantoate--beta-alanine ligase (AMP-forming) (EC 6.3.2.1). Genes: panC (EDD29_8088, A0A3N1DA33)
  (R)-pantoate + beta-alanine + ATP = (R)-pantothenate + AMP + diphosphate + H(+) [RHEA:10912]
